Organism: Solanum tuberosum
Source: PotatoCyc table of 20230103 (computationally predicted pathway/genome database)

Reactions in order:
1. L-leucine + 2-oxoglutarate <=> L-glutamate + 4-methyl-2-oxopentanoate (EC 2.6.1.6, 2.6.1.42)
   enzyme: leucine transaminase, encoded by Soltu.DM.01G012210, Soltu.DM.01G012220, Soltu.DM.01G038270, Soltu.DM.02G027250, Soltu.DM.03G005260, Soltu.DM.04G031950, Soltu.DM.04G031960, Soltu.DM.05G009560, Soltu.DM.05G009570, Soltu.DM.05G015320, Soltu.DM.05G015330, Soltu.DM.05G015340, Soltu.DM.05G016050, Soltu.DM.07G010840, Soltu.DM.10G010550, Soltu.DM.10G010580, Soltu.DM.12G006340, Soltu.DM.12G006350
2. 4-methyl-2-oxopentanoate + coenzyme A + NAD+ => isovaleryl-CoA + CO2 + NADH (EC 1.2.1.25)
   no enzyme is linked to this step in the database
3. isovaleryl-CoA + an oxidized electron-transfer flavoprotein + H+ => 3-methylcrotonyl-CoA + a reduced electron-transfer flavoprotein (EC 1.3.8.4)
   enzyme: isovaleryl-CoA dehydrogenase, encoded by Soltu.DM.11G022560
4. 3-methylcrotonyl-CoA + hydrogen carbonate + ATP => 3-methylglutaconyl-CoA + ADP + phosphate + H+ (EC 6.4.1.4)
   enzyme: 3-methylcrotonyl-CoA carboxylase, encoded by Soltu.DM.01G047450, Soltu.DM.09G020140
5. H2O + 3-methylglutaconyl-CoA => (S)-3-hydroxy-3-methylglutaryl-CoA (EC 4.2.1.18)
   enzyme: methylglutaconyl-CoA hydratase, encoded by Soltu.DM.08G024090
6. (S)-3-hydroxy-3-methylglutaryl-CoA => acetoacetate + acetyl-CoA (EC 4.1.3.4)
   enzyme: hydroxymethylglutaryl-CoA lyase, encoded by Soltu.DM.01G023900, Soltu.DM.04G015070, Soltu.DM.04G021590, Soltu.DM.11G019140

Genes (26): Soltu.DM.01G012210, Soltu.DM.01G012220, Soltu.DM.01G038270, Soltu.DM.02G027250, Soltu.DM.03G005260, Soltu.DM.04G031950, Soltu.DM.04G031960, Soltu.DM.05G009560, Soltu.DM.05G009570, Soltu.DM.05G015320, Soltu.DM.05G015330, Soltu.DM.05G015340, Soltu.DM.05G016050, Soltu.DM.07G010840, Soltu.DM.10G010550, Soltu.DM.10G010580, Soltu.DM.12G006340, Soltu.DM.12G006350, Soltu.DM.11G022560, Soltu.DM.01G047450, Soltu.DM.09G020140, Soltu.DM.08G024090, Soltu.DM.01G023900, Soltu.DM.04G015070, Soltu.DM.04G021590, Soltu.DM.11G019140

The pathway described above is: L-leucine degradation I

Identifier: LEU-DEG2-PWY
Pathway class: L-leucine Degradation
Evidence in the reference record: computational

Summary (from the reference record of this pathway):
In plants the branched-chain amino acids, leucine, isoleucine and valine, can be broken down. The end products of the catabolic pathways, acetyl-CoA, propionyl-CoA and acetoacetate, enter the TCA cycle to generate energy. The branched-chain amino acids promote their own degradations, but only during seed germination, senescence, or under sugar starvation. It suggests the degradation pathways provide alternative carbon sources for the plant during severe conditions. In addition, the branched-chain amino acids and their derived alpha-keto acids are cytotoxic. Thus the degradation pathways may be an important detoxification mechanism to prevent their build-up. Degradation of the three branched-chain amino acids shares the same enzymes for the initial steps. All the Arabidopsis enzymes for leucine degradation have been detected in mitochondria [PMID 14764908], suggesting a mitochondrial location of the pathway. A few later step enzymes for isoleucine and valine degradation were not detected in this organelle. Rather, they were found in peroxisomes. It is possible that the degradation of isoleucine and valine spans mitochondria and peroxisomes in Arabidopsis [PMID 14764908]. In some other plants including mung bean and sunflower, isolated peroxisomes can convert labeled branched-chain amino acids to propionyl- and acetyl-CoAs. It indicates peroxisomes could be the sole location of branched-chain amino acid degradation pathways in certain species [PMID 16666252, 16667190].
